Organism: Cannabis sativa Purple Kush
Source: Csativa_pkCyc enzyme list, placed on PMN pathways by enzyme name (computationally predicted pathway/genome database)

Reaction steps:
1. S-adenosyl-L-methionine + trans-resveratrol => 3-methoxy-4',5-dihydroxy-trans-stilbene + S-adenosyl-L-homocysteine + H+
   enzyme: resveratrol O-methyltransferase, encoded by PK05994.1, PK26364.1, PK03696.1, PK27112.1, PK12774.1
2. S-adenosyl-L-methionine + 3-methoxy-4',5-dihydroxy-trans-stilbene => pterostilbene + S-adenosyl-L-homocysteine + H+
   enzyme: 3-methoxy-4',5-dihydroxy-trans-stilbene methyltransferase, encoded by PK05994.1, PK26364.1, PK03696.1, PK27112.1, PK12774.1

Genes (5): PK05994.1, PK26364.1, PK03696.1, PK27112.1, PK12774.1

The pathway described above is: pterostilbene biosynthesis

Identifier: PWY-6665
Pathway class: Stilbene Biosynthesis
Linked pathways: trans-resveratrol -> resveratrol biosynthesis
Expected taxonomic range: Viridiplantae
Expected taxonomic range: Viridiplantae
References: PMID 18799660, 21116625, 21056131, 20807001

Summary (from the reference record of this pathway):
The compound pterostilbene is a stilbene produced by a number of plants as a defense response compound. Its localization varies in different plant species, it is commonly found in leaves and fruits such as Vitis vinifera and blueberries, in the heartwood of sandalwood trees, and in barks of Guibourtia tessmanii [PMID 12150803]. pterostilbene has been subjected to a number of pharmacological studies because of their known medicinal properties in folk medicine. Its chemical structure is very similar to resveratrol, but because of its double methylated nature it carries higher bioavailability [PMID 21116625], and thus has a higher transport rate into cells. Based on animal studies, pterostilbene has been shown to be effective as an antineoplastic [PMID 21056131] antiinflammatory as well as anti-oxidant agent and all these properties are reviewed in this monograph [PMID 20807001]. In this pathway, the methyltransferase enzymes responsible for the formation of pterostilbene from the precursor resveratrol via resveratrol monomethyl ether has been cloned [PMID 18799660].
